Coenzyme A biosynthesis in Pararhodospirillum photometricum DSM 122

Class: Cofactor biosynthesis. Proteins placed by automatic annotation (unreviewed entries).

Sub-pathway: CoA from (R)-pantothenate
Step 1 of 5: pantothenate kinase (EC 2.7.1.33). Genes: coaX (RSPPHO_02709, H6SNK4)
  (R)-pantothenate + ATP = (R)-4'-phosphopantothenate + ADP + H(+) [RHEA:16373]
Step 3 of 5: phosphopantothenoylcysteine decarboxylase (EC 4.1.1.36); phosphopantothenate--cysteine ligase (CTP) (EC 6.3.2.5). Genes: coaBC (RSPPHO_01362, H6SJ23)
  N-[(R)-4-phosphopantothenoyl]-L-cysteine + H(+) = (R)-4'-phosphopantetheine + CO2 [RHEA:16793]
  (R)-4'-phosphopantothenate + L-cysteine + CTP = N-[(R)-4-phosphopantothenoyl]-L-cysteine + CMP + diphosphate + H(+) [RHEA:19397]
Step 4 of 5: pantetheine-phosphate adenylyltransferase (EC 2.7.7.3). Genes: coaD (RSPPHO_02403, H6SM14)
  (R)-4'-phosphopantetheine + ATP + H(+) = 3'-dephospho-CoA + diphosphate [RHEA:19801]
Step 5 of 5: dephospho-CoA kinase (EC 2.7.1.24). Genes: coaE (RSPPHO_00925, H6SRM2)
  3'-dephospho-CoA + ATP = ADP + CoA + H(+) [RHEA:18245]
